Organism: Hymenobacter elongatus. Proteins placed by automatic annotation (unreviewed entries).

Member: 3-deoxy-8-phosphooctulonate synthase (EC 2.5.1.55). Genes: E5J99_10485 (A0A4Z0PL87)
  D-arabinose 5-phosphate + phosphoenolpyruvate + H2O = 3-deoxy-alpha-D-manno-2-octulosonate-8-phosphate + phosphate [RHEA:14053]

Pathway: lipopolysaccharide biosynthesis (bacterial outer membrane biogenesis) in Hymenobacter elongatus.
